L-isoleucine biosynthesis in Anaerobacillus isosaccharinicus

Class: Amino-acid biosynthesis. Proteins placed by automatic annotation (unreviewed entries).

Sub-pathway: 2-oxobutanoate from L-threonine
Step 1 of 1: threonine ammonia-lyase (EC 4.3.1.19). Genes: ilvA (AWH56_019230, A0A7S7RAE2)
  L-threonine = 2-oxobutanoate + NH4(+) [RHEA:22108]

Sub-pathway: 2-oxobutanoate from pyruvate
Step 1 of 3: (R)-citramalate synthase (EC 2.3.3.21). Genes: cimA (AWH56_025580, A0A1S2L930)
  pyruvate + acetyl-CoA + H2O = (3R)-citramalate + CoA + H(+) [RHEA:19045]

Sub-pathway: L-isoleucine from 2-oxobutanoate
Step 1 of 4: acetolactate synthase (EC 2.2.1.6). Genes: ilvB (AWH56_014675, A0A1S2MEH5), ilvN (AWH56_014680, A0A1S2MEM3)
  2 pyruvate + H(+) = (2S)-2-acetolactate + CO2 [RHEA:25249]
Step 2 of 4: ketol-acid reductoisomerase (NADP(+)) (EC 1.1.1.86); ketol-acid reductoisomerase [NAD(P)(+)] (EC 1.1.1.383). Genes: ilvC (AWH56_014685, A0A1S2MEE0)
  (2R)-2,3-dihydroxy-3-methylbutanoate + NADP(+) = (2S)-2-acetolactate + NADPH + H(+) [RHEA:22068]
  (2R,3R)-2,3-dihydroxy-3-methylpentanoate + NADP(+) = (S)-2-ethyl-2-hydroxy-3-oxobutanoate + NADPH + H(+) [RHEA:13493]
Step 3 of 4: dihydroxy-acid dehydratase (EC 4.2.1.9). Genes: ilvD (AWH56_012865, A0A1S2M3I4)
  (2R)-2,3-dihydroxy-3-methylbutanoate = 3-methyl-2-oxobutanoate + H2O [RHEA:24809]
Step 3 of 4: dihydroxy-acid dehydratase (EC 4.2.1.9). Genes: ilvD (AWH56_014670, A0A1S2MEA1)
  (2R,3R)-2,3-dihydroxy-3-methylpentanoate = (S)-3-methyl-2-oxopentanoate + H2O [RHEA:27694]
  (2R)-2,3-dihydroxy-3-methylbutanoate = 3-methyl-2-oxobutanoate + H2O [RHEA:24809]
Step 4 of 4: branched-chain-amino-acid transaminase (EC 2.6.1.42). Genes: AWH56_023340 (A0A1S2LIH6)
  L-valine + 2-oxoglutarate = 3-methyl-2-oxobutanoate + L-glutamate [RHEA:24813]
  L-leucine + 2-oxoglutarate = 4-methyl-2-oxopentanoate + L-glutamate [RHEA:18321]
  L-isoleucine + 2-oxoglutarate = (S)-3-methyl-2-oxopentanoate + L-glutamate [RHEA:24801]
